L-tryptophan biosynthesis in Aspergillus rambellii

Class: Amino-acid biosynthesis. Proteins placed by automatic annotation (unreviewed entries).

Sub-pathway: L-tryptophan from chorismate
Step 4 of 5: indole-3-glycerol-phosphate synthase (EC 4.1.1.48); phosphoribosylanthranilate isomerase (EC 5.3.1.24); anthranilate synthase (EC 4.1.3.27). Genes: ARAM_002722 (A0A0F8VCE5)
  1-(2-carboxyphenylamino)-1-deoxy-D-ribulose 5-phosphate + H(+) = (1S,2R)-1-C-(indol-3-yl)glycerol 3-phosphate + CO2 + H2O [RHEA:23476]
  N-(5-phospho-beta-D-ribosyl)anthranilate = 1-(2-carboxyphenylamino)-1-deoxy-D-ribulose 5-phosphate [RHEA:21540]
  chorismate + L-glutamine = anthranilate + pyruvate + L-glutamate + H(+) [RHEA:21732]
Step 5 of 5: tryptophan synthase (EC 4.2.1.20). Genes: ARAM_007595 (A0A0F8X5I7)
  (1S,2R)-1-C-(indol-3-yl)glycerol 3-phosphate + L-serine = D-glyceraldehyde 3-phosphate + L-tryptophan + H2O [RHEA:10532]

Not placed at a step:
Other members. Genes: ARAM_007538 (A0A0F8X627)
